Gut microbiome atlas model msp_0415: genome-scale metabolic model of Coprobacter sp. CIM:MAG 570 (metagenomic species pangenome msp_0415)
An automatically built model of a metagenomic species pangenome from the Human Gut Microbiome Atlas. It has no gene rules.

The model has 1712 reactions, 1650 metabolites and 0 genes. Metabolites by compartment: cytosol 1502, boundary 147, extracellularC 1.
The model file names no subsystems; reactions are grouped by the subsystem or pathway that their identifiers have in BiGG, VMH, KEGG or MetaCyc, so a group may be only a fragment of its pathway.

Subsystems (reactions, genes):
- Reactions with no subsystem: 527, 0
- Transport: 158, 0
- Exchange and demand reactions: 138, 0
- Purine metabolism: 69, 0
- Pyrimidine metabolism: 45, 0
- Fatty acid biosynthesis: 45, 0
- Glycine, serine and threonine metabolism: 24, 0
- Cysteine and methionine metabolism: 23, 0
- Arginine and proline metabolism: 21, 0
- Glycolysis / Gluconeogenesis: 20, 0
- Alanine, aspartate and glutamate metabolism: 20, 0
- Galactose metabolism: 19, 0
- Amino sugar and nucleotide sugar metabolism: 18, 0
- Starch and sucrose metabolism: 18, 0
- Phenylalanine, tyrosine and tryptophan biosynthesis: 18, 0
- Metabolism of xenobiotics by cytochrome P450: 18, 0
- Aminoacyl-tRNA biosynthesis: 18, 0
- One carbon pool by folate: 17, 0
- Terpenoid backbone biosynthesis: 17, 0
- Porphyrin and chlorophyll metabolism: 16, 0
- Nicotinate and nicotinamide metabolism: 15, 0
- Pyruvate metabolism: 15, 0
- Lysine biosynthesis: 15, 0
- Glycerophospholipid metabolism: 15, 0
- Glutathione metabolism: 14, 0
- Folate biosynthesis: 14, 0
- Ubiquinone and other terpenoid-quinone biosynthesis: 14, 0
- Valine, leucine and isoleucine biosynthesis: 14, 0
- Pentose phosphate pathway: 14, 0
- Lipopolysaccharide biosynthesis: 13, 0
- Pantothenate and CoA biosynthesis: 12, 0
- Histidine metabolism: 12, 0
- Riboflavin metabolism: 11, 0
- Fructose and mannose metabolism: 11, 0
- Propanoate metabolism: 11, 0
- Thiamine metabolism: 10, 0
- Drug metabolism - other enzymes: 10, 0
- Valine, leucine and isoleucine degradation: 9, 0
- Glycerolipid metabolism: 9, 0
- Peptidoglycan biosynthesis: 9, 0
- Vitamin B6 metabolism: 8, 0
- Streptomycin biosynthesis: 8, 0
- Butanoate metabolism: 8, 0
- Fatty Acid Degradation: 8, 0
- Glyoxylate and dicarboxylate metabolism: 7, 0
- Pentose and glucuronate interconversions: 7, 0
- Tryptophan metabolism: 7, 0
- Sphingolipid metabolism: 7, 0
- Citrate cycle (TCA cycle): 6, 0
- Steroid hormone biosynthesis: 6, 0
- Ether lipid metabolism: 6, 0
- Selenocompound metabolism: 6, 0
- beta-Alanine metabolism: 5, 0
- Methane metabolism: 5, 0
- Biotin metabolism: 5, 0
- Inositol phosphate metabolism: 5, 0
- Taurine and hypotaurine metabolism: 4, 0
- D-Glutamine and D-glutamate metabolism: 4, 0
- Sulfur metabolism: 4, 0
- Primary bile acid biosynthesis: 4, 0
- Nitrogen metabolism: 3, 0
- D-Alanine metabolism: 3, 0
- Lysine degradation: 3, 0
- Phenylalanine metabolism: 3, 0
- Benzoate degradation: 3, 0
- Chloroalkane and chloroalkene degradation: 3, 0
- Lipoic acid metabolism: 3, 0
- Nitrotoluene degradation: 3, 0
- Synthesis and degradation of ketone bodies: 2, 0
- Carbon fixation in photosynthetic organisms: 2, 0
- Tyrosine metabolism: 2, 0
- L-idonate degradation: 2, 0
- Cyanoamino acid metabolism: 2, 0
- Ascorbate and aldarate metabolism: 2, 0
- Steroid biosynthesis: 2, 0
- Phenylpropanoid biosynthesis: 2, 0
- Butirosin and neomycin biosynthesis: 2, 0
- Polyketide sugar unit biosynthesis: 2, 0
- tetrahydropteridine recycling: 2, 0
- superpathway of fatty acid biosynthesis II (plant): 2, 0
- Retinol metabolism: 2, 0
- (aminomethyl)phosphonate degradation: 1, 0
- pyruvate fermentation to acetate and lactate I: 1, 0
- superoxide radicals degradation: 1, 0
- glucose and glucose-1-phosphate degradation: 1, 0
- superpathway of chorismate metabolism: 1, 0
- S-methyl-5-thio-alpha-D-ribose 1-phosphate degradation II: 1, 0
- pentose phosphate pathway (oxidative branch) I: 1, 0
- beta-alanine biosynthesis II: 1, 0
- superpathway of (Kdo)2-lipid A biosynthesis: 1, 0
- succinoglycan biosynthesis: 1, 0
- sedoheptulose bisphosphate bypass: 1, 0
- L-lysine biosynthesis I: 1, 0
- phenylmercury acetate degradation: 1, 0
- Aminobenzoate degradation: 1, 0
- methylglyoxal degradation VI: 1, 0
- superpathway of seleno-compound metabolism: 1, 0
- D-Arginine and D-ornithine metabolism: 1, 0
- lactose degradation II: 1, 0
- Styrene degradation: 1, 0
- Limonene and pinene degradation: 1, 0
- Biosynthesis of ansamycins: 1, 0
- Biosynthesis of vancomycin group antibiotics: 1, 0
- Bisphenol degradation: 1, 0
- Caprolactam degradation: 1, 0
- colanic acid building blocks biosynthesis: 1, 0
- glycine betaine biosynthesis IV (from glycine): 1, 0
- superpathway of L-arginine and L-ornithine degradation: 1, 0
- long-chain fatty acid activation: 1, 0
- N-Glycan biosynthesis: 1, 0
- Fatty acid elongation: 1, 0
- Glycosphingolipid biosynthesis - ganglio series: 1, 0
- Penicillin and cephalosporin biosynthesis: 1, 0
- UREA CYCLE: 1, 0
- Biosynthesis of unsaturated fatty acids: 1, 0
- Geraniol degradation: 1, 0
- superpathway of cytosolic glycolysis (plants), pyruvate dehydrogenase and TCA cycle: 1, 0
- palmitate biosynthesis I (animals and fungi): 1, 0
- superpathway of branched chain amino acid biosynthesis: 1, 0
- spermine and spermidine degradation I: 1, 0
- Drug metabolism - cytochrome P450: 1, 0
- Fluorobenzoate degradation: 1, 0
- Phosphonate and phosphinate metabolism: 1, 0
- sulfide oxidation III (persulfide dioxygenase): 1, 0
- ketogluconate metabolism: 1, 0
- ATP biosynthesis: 1, 0
- L-leucine degradation I: 1, 0

Biomass reaction Biomass_Bacteria: 54.613 H2O + 59.98 ATP + 0.001787 NAD + 4.5e-05 NADH + 0.000335 NADPH + 0.000112 NADP + 0.000168 CoA + 0.01128 NH3 + 0.000223 FAD + 0.000223 Pyridoxal phosphate + 0.000223 S-Adenosyl-L-methionine + 0.000279 Acetyl-CoA + 0.2557 L-Glutamate + 0.000223 Heme + 0.003008 Mn2+ + 0.5953 Glycine + 0.003008 Zn2+ + 0.4991 L-Alanine + 0.2091 GTP + 0.3334 L-Lysine + 0.2342 L-Aspartate + 0.000223 GSH + 0.00376 Sulfate + 0.2874 L-Arginine + 0.1298 CTP + 0.2557 L-Glutamine + 0.2097 L-Serine + 0.000223 TPP + 0.003008 Cu2+ + 0.1493 L-Methionine + 0.1401 UTP + 0.004512 Ca2+ + 0.05523 L-Tryptophan + 0.18 L-Phenylalanine + 0.134 L-Tyrosine + 3.1e-05 Malonyl-CoA + 9.8e-05 Succinyl-CoA + 0.08899 L-Cysteine + 0.000223 Tetrahydrofolate + 0.004512 Cl- + 0.4378 L-Leucine + 0.02481 dATP + 0.03327 Putrescine + 0.0921 L-Histidine + 0.000223 5-10-Methylenetetrahydrofolate + 0.2148 L-Proline + 0.2342 L-Asparagine + 0.003008 Co2+ + 0.4119 L-Valine + 0.2465 L-Threonine + 0.000223 10-Formyltetrahydrofolate + 0.000223 Chorismate + 0.000223 Riboflavin + 0.02561 dGTP + 0.007519 Mg + 0.006744 Spermidine + 0.2823 L-Isoleucine + 0.000223 5-Methyltetrahydrofolate + 0.02561 dCTP + 0.02481 TTP + 0.000223 Siroheme + 5.5e-05 Bactoprenyl diphosphate + 0.006767 Fe2+ + 0.006767 fe3 + 0.001345 two linked disacharide tripeptide murein units (uncrosslinked, middle of chain) + 0.000605 two disacharide linked murein units, tripeptide crosslinked tetrapeptide (A2pm->D-ala) (middle of chain) + 0.005381 two linked disacharide tetrapeptide murein units (uncrosslinked, middle of chain) + 0.005448 two disacharide linked murein units, tetrapeptide corsslinked tetrapeptide (A2pm->D-ala) (middle of chain) + 0.000673 three disacharide linked murein units (tetrapeptide crosslinked tetrapeptide (A2pm->D-ala) & tetrapeptide corsslinked tetrapeptide (A2pm->D-ala)) (middle of chain) => 59.81 ADP + 58.8062 Phosphate + 0.7498 PPi + 59.81 H+ + Biomass